Heparin biosynthesis in Tigriopus californicus

Class: Glycan metabolism. Proteins placed by automatic annotation (unreviewed entries).

Member: heparosan-N-sulfate-glucuronate 5-epimerase (EC 5.1.3.17). Genes: TCAL_10053 (A0A553PNS9)
  [heparosan-N-sulfate](n) = [heparan-N-sulfate](n) [RHEA:20197]
Other members. Genes: TCAL_07047 (A0A553PN96)
